Protein biosynthesis > translation initiation > Pre-Initiation Complex (PIC) module > eIF3 mRNA-to-PIC binding complex > component eIF3h
Zostera marina, MapMan bin assignment (PLAZA 5.0)

Identifier: 17.4.1.3.8
Parent bin: Protein biosynthesis > translation initiation > Pre-Initiation Complex (PIC) module > eIF3 mRNA-to-PIC binding complex

Genes assigned to this bin (1):
- Zosma02g22600
